Glycerophospholipid metabolism in Rhabdonatronobacter sediminivivens

Class: Membrane lipid metabolism. Proteins placed by automatic annotation (unreviewed entries).

Member: glycerol-3-phosphate dehydrogenase [NAD(P)(+)] (EC 1.1.1.94); glycerol-3-phosphate dehydrogenase (NAD(+)) (EC 1.1.1.8). Genes: gpsA (HUK65_12570, A0A7Z0I0Y0)
  sn-glycerol 3-phosphate + NAD(+) = dihydroxyacetone phosphate + NADH + H(+) [RHEA:11092]
  sn-glycerol 3-phosphate + NADP(+) = dihydroxyacetone phosphate + NADPH + H(+) [RHEA:11096]
